Organism: Polymorphobacter multimanifer. Proteins placed by automatic annotation (unreviewed entries).

Member: L-erythrulose-1-phosphate isomerase (EC 5.3.1.33). Genes: tpiA (FHS79_003019, A0A841L874)
  L-erythrulose 1-phosphate = D-erythrulose 4-phosphate [RHEA:49588]

Pathway: erythritol degradation (carbohydrate metabolism) in Polymorphobacter multimanifer.
